Biotin metabolism in Corynebacterium pseudodiphtheriticum ERR2221235
Subsystem of AGORA2 Corynebacterium pseudodiphtheriticum ERR2221235, a genome-scale metabolic model of Corynebacterium pseudodiphtheriticum ERR2221235, version 2.01. It holds 5 reactions and 5 genes.

1. 8-amino-7-oxononanoate synthase (AOXSr), EC 2.3.1.47
   L-alanine + H+ + Pimeloyl-CoA ⇌ 8-Amino-7-oxononanoate + CO2 + CoA  (cytosol)
   Genes: ERR2221235.contigs.RAST.CDS.1833

2. adenosylmethionine-8-amino-7-oxononanoate transaminase (AMAOTr), EC 2.6.1.62
   8-Amino-7-oxononanoate + S-Adenosyl-L-methionine ⇌ S-Adenosyl-4-methylthio-2-oxobutanoate + 7,8-Diaminononanoate  (cytosol)
   Genes: ERR2221235.contigs.RAST.CDS.1197

3. dethiobiotin synthase (DBTS), EC 6.3.3.3
   ATP + CO2 + 7,8-Diaminononanoate → ADP + Dethiobiotin + 3 H+ + phosphate  (cytosol)
   Genes: ERR2221235.contigs.RAST.CDS.1196

4. Biotin synthase (BTS4), EC 2.8.1.6
   S-Adenosyl-L-methionine + Dethiobiotin + Sulfur → Biotin + 5-Deoxyadenosine + H+ + L-methionine  (cytosol)
   Genes: ERR2221235.contigs.RAST.CDS.1031

5. biotin-carboxyl-carrier-protein:carbon-dioxide ligase (ADP-forming) (BTNCLi)
   Holocarboxylase (biotin covalent bound to Lys residue of apoC) + ATP + Bicarbonate → ADP + Carboxybiotin-carboxyl-carrier protein + H+ + phosphate  (cytosol)
   Genes: ERR2221235.contigs.RAST.CDS.722 and unknown gene and ERR2221235.contigs.RAST.CDS.722 and unknown gene